Glycosylphosphatidylinositol-anchor biosynthesis in Penicillium flavigenum

Class: Glycolipid biosynthesis. Proteins placed by automatic annotation (unreviewed entries).

Other members. Genes: PENFLA_c053G05358 (A0A1V6SGW9), PENFLA_c032G02587 (A0A1V6SMQ4), PENFLA_c029G07888 (A0A1V6SPU0), PENFLA_c024G01188 (A0A1V6STZ3), PENFLA_c019G01602 (A0A1V6SZ91), PENFLA_c017G05978 (A0A1V6T2S9), PENFLA_c010G08145 (A0A1V6TCN4), PENFLA_c011G08649 (A0A1V6TCR9), PENFLA_c008G06401 (A0A1V6THG5), PENFLA_c006G06373 (A0A1V6TLV4), PENFLA_c003G04289 (A0A1V6TV73), PENFLA_c003G04137 (A0A1V6TVA2), PENFLA_c003G03564 (A0A1V6TW47), PENFLA_c002G03132 (A0A1V6TXZ3), PENFLA_c001G03086 (A0A1V6U2F8)
